One subsystem of 16bestgem Chordaria linearis, a genome-scale metabolic model of Chordaria linearis: 4 reactions and 13 genes.

1. RXN-13441
   malonyl-CoA + α-linolenoyl-CoA + H+ => (11Z,14Z,17Z)-3-oxoicosatrienoyl-CoA + CoA + CO2  (cytosol)
   Genes: (C_linearis_contig14_2876_1) or (C_linearis_contig2_4945_1) or (C_linearis_contig63_13652_1) or (C_linearis_contig63_13599_1) or (C_linearis_contig27_6813_1) or (C_linearis_contig19_4574_1) or (C_linearis_contig7_14394_1)

2. RXN-12994
   (11Z,14Z,17Z)-3-oxoicosatrienoyl-CoA + NAD(P)H + H+ => (3R,11Z,14Z,17Z)-3-hydroxyicosatrienoyl-CoA + NAD(P)+  (cytosol)
   Genes: (C_linearis_contig5_11580_1) or (C_linearis_contig15_3313_1)

3. RXN-13001
   (3R,11Z,14Z,17Z)-3-hydroxyicosatrienoyl-CoA => (2E,11Z,14Z,17Z)-icosatetraenoyl-CoA + H2O  (cytosol)
   Genes: (C_linearis_contig36_9181_1) or (C_linearis_contig73_14936_1)

4. RXN-12997
   (2E,11Z,14Z,17Z)-icosatetraenoyl-CoA + NADH + H+ => (11Z,14Z,17Z)-icosatrienoyl-CoA + NAD+  (cytosol)
   Genes: (C_linearis_contig15_3284_1) or (C_linearis_contig37_9298_1)

Subsystem: juniperonate biosynthesis